L-serine biosynthesis in Peptoclostridium litorale DSM 5388

Class: Amino-acid biosynthesis. Proteins placed by automatic annotation (unreviewed entries).

Sub-pathway: L-serine from 3-phospho-D-glycerate
Step 1 of 3: phosphoglycerate dehydrogenase (EC 1.1.1.95); 2-oxoglutarate reductase (EC 1.1.1.399). Genes: serA (CLIT_5c01350, A0A069RH86)
  (2R)-3-phosphoglycerate + NAD(+) = 3-phosphooxypyruvate + NADH + H(+) [RHEA:12641]
  (R)-2-hydroxyglutarate + NAD(+) = 2-oxoglutarate + NADH + H(+) [RHEA:49612]
